A KEGG organism pathway
Organism: Bartonella tribocorum BM1374166 (Prokaryotes > Bacteria > Alphaproteobacteria > Bartonella)
The steps and any description are KEGG's general ones. This genome's genes are matched to them by orthology.

[Reactions]
- Succinate <=> Fumarate. Quinone + Succinate <=> Hydroquinone + Fumarate (R02164, EC 1.3.5.1). Catalysed by succinate dehydrogenase flavoprotein subunit: sdhA (BM1374166_02200); succinate dehydrogenase iron-sulfur subunit: sdhB (BM1374166_02199); succinate dehydrogenase cytochrome b subunit: sdhC (BM1374166_02202); succinate dehydrogenase membrane anchor subunit: sdhD (BM1374166_02201).
- Pyruvate => (S)-2-Acetolactate. (S)-2-Acetolactate + CO2 <=> 2 Pyruvate (R00226, EC 2.2.1.6). Catalysed by acetolactate synthase I/II/III large subunit: ilvB (BM1374166_01486).

The pathway described above: Butanoate metabolism - Bartonella tribocorum BM1374166
KEGG pathway btx00650
Class: Metabolism > Carbohydrate metabolism
